A KEGG organism pathway
Organism: Mycetohabitans endofungorum B60
The steps and any description are KEGG's general ones. This genome's genes are matched to them by orthology.
Only part of this genome's gene assignments is listed here.

Reactions:
* Enzyme N6-(dihydrolipoyl)lysine <=> Enzyme N6-(lipoyl)lysine. Enzyme N6-(dihydrolipoyl)lysine + NAD+ <=> Enzyme N6-(lipoyl)lysine + NADH + H+ (R07618, EC 1.8.1.4). Catalysed by dihydrolipoyl dehydrogenase: lpdA (IHE33_05975), lpdA (IHE33_07930).
* Succinyl-CoA <=> Succinate. ATP + Succinate + CoA <=> ADP + Orthophosphate + Succinyl-CoA (R00405, EC 6.2.1.5). Catalysed by succinyl-CoA synthetase alpha subunit: sucD (IHE33_10040); succinyl-CoA synthetase beta subunit: sucC (IHE33_10045).
* Fumarate <=> (S)-Malate. (S)-Malate <=> Fumarate + H2O (R01082, EC 4.2.1.2). Catalysed by fumarate hydratase, class II: fumC (IHE33_04065).
* Pyruvate + Thiamin diphosphate => 2-(alpha-Hydroxyethyl)thiamine diphosphate. Pyruvate + Thiamin diphosphate <=> 2-(alpha-Hydroxyethyl)thiamine diphosphate + CO2 (R00014, EC 1.2.4.1). Catalysed by pyruvate dehydrogenase E1 component: aceE (IHE33_07940).
* 2-(alpha-Hydroxyethyl)thiamine diphosphate + Enzyme N6-(lipoyl)lysine <=> [Dihydrolipoyllysine-residue acetyltransferase] S-acetyldihydrolipoyllysine + Thiamin diphosphate (R03270, EC 1.2.4.1). Catalysed by pyruvate dehydrogenase E1 component: aceE.

This pathway is Citrate cycle (TCA cycle) - Mycetohabitans endofungorum B60.
KEGG pathway menf00020
Class: Metabolism > Carbohydrate metabolism

Modules complete in this genome:
* Citrate cycle, second carbon oxidation, 2-oxoglutarate => oxaloacetate (M00011)
